Protein glycosylation in Hoyosella altamirensis

Class: Protein modification. Proteins placed by automatic annotation (unreviewed entries).

Other members. Genes: FHU29_000370 (A0A839RIF7)
